# Amino sugar and nucleotide sugar metabolism - Arthrobacter sp. PAMC25564
KEGG pathway artp00520
Organism: Arthrobacter sp. PAMC25564 (Prokaryotes > Bacteria > Actinomycetota > Arthrobacter)
Projected from a reference pathway through KEGG orthologs, so not all of it need apply to this organism.
Class: Metabolism > Glycan biosynthesis and metabolism

[UDP-MurNAc biosynthesis, Fru-6P => UDP-MurNAc (module M00995, complete in this genome)]
1. D-Fructose 6-phosphate => D-Glucosamine 6-phosphate. L-Glutamine + D-Fructose 6-phosphate <=> L-Glutamate + D-Glucosamine 6-phosphate (R00768, EC 2.6.1.16). Catalysed by glutamine---fructose-6-phosphate transaminase (isomerizing): glmS (E5206_06165), glmS (E5206_07320).
2. D-Glucosamine 6-phosphate <=> alpha-D-Glucosamine 1-phosphate. alpha-D-Glucosamine 1-phosphate <=> D-Glucosamine 6-phosphate (R02060, EC 5.4.2.10). Catalysed by phosphoglucosamine mutase: E5206_06160, E5206_07300.
3. alpha-D-Glucosamine 1-phosphate => N-Acetyl-alpha-D-glucosamine 1-phosphate. Acetyl-CoA + alpha-D-Glucosamine 1-phosphate <=> CoA + N-Acetyl-alpha-D-glucosamine 1-phosphate (R05332, EC 2.3.1.157). Catalysed by bifunctional UDP-N-acetylglucosamine pyrophosphorylase / glucosamine-1-phosphate N-acetyltransferase: glmU (E5206_17215).
4. N-Acetyl-alpha-D-glucosamine 1-phosphate => UDP-N-acetyl-alpha-D-glucosamine. UTP + N-Acetyl-alpha-D-glucosamine 1-phosphate <=> Diphosphate + UDP-N-acetyl-alpha-D-glucosamine (R00416, EC 2.7.7.23). Catalysed by bifunctional UDP-N-acetylglucosamine pyrophosphorylase / glucosamine-1-phosphate N-acetyltransferase: glmU.
5. UDP-N-acetyl-alpha-D-glucosamine => UDP-N-acetyl-3-(1-carboxyvinyl)-D-glucosamine. Phosphoenolpyruvate + UDP-N-acetyl-alpha-D-glucosamine <=> UDP-N-acetyl-3-(1-carboxyvinyl)-D-glucosamine + Orthophosphate (R00660, EC 2.5.1.7). Catalysed by UDP-N-acetylglucosamine 1-carboxyvinyltransferase: E5206_04405, murA (E5206_09970).
6. UDP-N-acetyl-3-(1-carboxyvinyl)-D-glucosamine => UDP-N-acetylmuramate. UDP-N-acetylmuramate + NAD+ <=> UDP-N-acetyl-3-(1-carboxyvinyl)-D-glucosamine + NADH + H+ (R03191, EC 1.3.1.98). Catalysed by UDP-N-acetylmuramate dehydrogenase: E5206_06825. Alternatively: UDP-N-acetylmuramate + NADP+ <=> UDP-N-acetyl-3-(1-carboxyvinyl)-D-glucosamine + NADPH + H+ (R03192, EC 1.3.1.98). Catalysed by UDP-N-acetylmuramate dehydrogenase: E5206_06825.

[UDP-Glc biosynthesis, Glc => UDP-Glc (module M00549, complete in this genome)]
1. alpha-D-Glucose => alpha-D-Glucose 6-phosphate. ATP + alpha-D-Glucose <=> ADP + alpha-D-Glucose 6-phosphate (R01786, EC 2.7.1.2). Catalysed by glucokinase: E5206_02830, E5206_15685. Alternatively: Polyphosphate + alpha-D-Glucose <=> Polyphosphate + alpha-D-Glucose 6-phosphate (R02189, EC 2.7.1.63). Catalysed by polyphosphate glucokinase: E5206_15500.
2. alpha-D-Glucose 6-phosphate <=> D-Glucose 1-phosphate. D-Glucose 1-phosphate <=> alpha-D-Glucose 6-phosphate (R00959, EC 5.4.2.2). Catalysed by phosphoglucomutase: E5206_02335.
3. D-Glucose 1-phosphate <=> UDP-glucose. UTP + D-Glucose 1-phosphate <=> Diphosphate + UDP-glucose (R00289, EC 2.7.7.9). Catalysed by UTP--glucose-1-phosphate uridylyltransferase: galU (E5206_06080), galU (E5206_07505).

[GDP-Man biosynthesis, Fru-6P => GDP-Man (module M01000, complete in this genome)]
1. D-Fructose 6-phosphate <=> D-Mannose 6-phosphate. D-Mannose 6-phosphate <=> D-Fructose 6-phosphate (R00772, EC 5.3.1.8). Catalysed by mannose-6-phosphate isomerase: manA (E5206_17370).
2. D-Mannose 6-phosphate <=> D-Mannose 1-phosphate (R01818, EC 5.4.2.8). Catalysed by phosphomannomutase: E5206_00270, E5206_17070.
3. D-Mannose 1-phosphate <=> GDP-mannose. GTP + D-Mannose 1-phosphate <=> Diphosphate + GDP-mannose (R00885, EC 2.7.7.13). Catalysed by mannose-1-phosphate guanylyltransferase: E5206_17635.

[UDP-Gal biosynthesis, Gal => UDP-Gal (module M00554, complete in this genome)]
1. alpha-D-Galactose => alpha-D-Galactose 1-phosphate. ATP + alpha-D-Galactose <=> ADP + alpha-D-Galactose 1-phosphate (R01092, EC 2.7.1.6). Catalysed by galactokinase: galK (E5206_17490).
2. alpha-D-Galactose 1-phosphate <=> UDP-alpha-D-galactose. UDP-glucose + alpha-D-Galactose 1-phosphate <=> D-Glucose 1-phosphate + UDP-alpha-D-galactose (R00955, EC 2.7.7.12). Catalysed by UDPglucose--hexose-1-phosphate uridylyltransferase: galT (E5206_05155).

[UDP-Galf biosynthesis, UDP-Glc => UDP-Galf (module M01004, complete in this genome)]
1. UDP-glucose <=> UDP-alpha-D-galactose (R00291, EC 5.1.3.2). Catalysed by UDP-glucose 4-epimerase: galE (E5206_07810), galE (E5206_13810), galE (E5206_17380).
2. UDP-alpha-D-galactose <=> UDP-alpha-D-galactofuranose (R00505, EC 5.4.99.9). Catalysed by UDP-galactopyranose mutase: glf (E5206_08410).

[Further reactions]
- UDP-glucose => UDP-glucuronate. UDP-glucose + H2O + 2 NAD+ <=> UDP-glucuronate + 2 NADH + 2 H+ (R00286, EC 1.1.1.22). Catalysed by UDPglucose 6-dehydrogenase: E5206_13805, E5206_13995, E5206_17845.
- D-Glucosamine 6-phosphate => D-Fructose 6-phosphate. D-Glucosamine 6-phosphate + H2O <=> D-Fructose 6-phosphate + Ammonia (R00765, EC 3.5.99.6). Catalysed by glucosamine-6-phosphate deaminase: E5206_02845, nagB (E5206_08965).
- Chitin => N-Acetyl-D-glucosamine. Chitin + H2O <=> N-Acetyl-D-glucosamine + Chitin (R01206, EC 3.2.1.14). Catalysed by chitinase: E5206_17150, E5206_18715.
- N-Acetyl-D-mannosamine 6-phosphate <=> N-Acetyl-D-glucosamine 6-phosphate. N-Acetyl-D-glucosamine 6-phosphate <=> N-Acetyl-D-mannosamine 6-phosphate (R02087, EC 5.1.3.9). Catalysed by N-acylglucosamine-6-phosphate 2-epimerase: E5206_02835.
- N-Acetyl-D-glucosamine 6-phosphate => D-Glucosamine 6-phosphate. N-Acetyl-D-glucosamine 6-phosphate + H2O <=> D-Glucosamine 6-phosphate + Acetate (R02059, EC 3.5.1.25). Catalysed by N-acetylglucosamine-6-phosphate deacetylase: E5206_02840.
- Chitin => Chitobiose. Chitin + H2O <=> Chitobiose + Chitin (R02334, EC 3.2.1.14). Catalysed by chitinase: E5206_17150, E5206_18715.
- Chitobiose => N-Acetyl-D-glucosamine. Chitobiose + H2O <=> 2 N-Acetyl-D-glucosamine (R00022, EC 3.2.1.52). Catalysed by beta-N-acetylhexosaminidase: E5206_01045, E5206_07410.
- alpha-D-Glucose 6-phosphate <=> beta-D-Fructose 6-phosphate (R02740, EC 5.3.1.9). Catalysed by glucose-6-phosphate isomerase: E5206_13065.
- alpha-D-Glucose 6-phosphate <=> D-Fructose 6-phosphate (R13199, EC 5.3.1.9). Catalysed by glucose-6-phosphate isomerase: E5206_13065.
- D-Glucose 1-phosphate <=> ADP-glucose. ATP + D-Glucose 1-phosphate <=> Diphosphate + ADP-glucose (R00948, EC 2.7.7.27). Catalysed by glucose-1-phosphate adenylyltransferase: glgC (E5206_12830).
- D-Glucose 1-phosphate => dTDP-glucose. dTTP + D-Glucose 1-phosphate <=> Diphosphate + dTDP-glucose (R02328, EC 2.7.7.24). Catalysed by glucose-1-phosphate thymidylyltransferase: rfbA (E5206_08435).
- UDP-L-arabinose <=> UDP-L-arabinofuranose (R09009, EC 5.4.99.9). Catalysed by UDP-galactopyranose mutase: glf.
- D-Fructose => D-Fructose 6-phosphate. ATP + D-Fructose <=> ADP + D-Fructose 6-phosphate (R00760, EC 2.7.1.4). Catalysed by fructokinase: E5206_02420, E5206_05130, E5206_15995, E5206_18000.

[Modules complete in this genome]
- UDP-Glc biosynthesis, Glc => UDP-Glc (M00549)
- UDP-Gal biosynthesis, Gal => UDP-Gal (M00554)
- UDP-GlcNAc biosynthesis, prokaryotes, Fru-6P => UDP-GlcNAc (M00909)
- UDP-MurNAc biosynthesis, Fru-6P => UDP-MurNAc (M00995)
- UDP-Galf biosynthesis, UDP-Glc => UDP-Galf (M01004)
- GDP-Man biosynthesis, Fru-6P => GDP-Man (M01000)
